Nucleotide metabolism in Oreochromis niloticus
Subsystem of 8128 (GEMsforTrophicLevels), a genome-scale metabolic model of Oreochromis niloticus. It holds 85 reactions and 161 genes.

reaction | equation | compartment | EC | gene rule | PMID
HMR_3965 | dUDP + H2O → dUMP + H+ + Pi | cytosol | 3.6.1.23 | dut | -
HMR_3968 | ADP + dUDP ⇌ ATP + dUMP | cytosol | 2.7.4.9 | dtymk | -
HMR_3966: Nucleoside-Triphosphate Diphosphatase | ATP + H2O → AMP + H+ + PPi | mitochondria | 3.6.1.19 | itpa | -
HMR_3999 | ADP + H2O → AMP + H+ + Pi | extracellular | 3.6.1.5 | entpd3 or entpd1 | 11278936
HMR_4026 | ADP + CDP ⇌ ATP + CMP | mitochondria | 2.7.4.14 | cmpk2 | 10462544, 11912132, 132087, 7581800, 8867780
HMR_4054 | ATP + thymidine → ADP + dTMP + H+ | cytosol | 2.7.1.21 | tk1 | 1063125, 14519855, 3457791
HMR_4061 | H2O + UTP → H+ + Pi + UDP | extracellular | 3.6.1.39, 3.6.1.5 | entpd3 or entpd1 | 15652174, 16752921, 17095758
HMR_4083 | adenosine + ATP → ADP + AMP + H+ | mitochondria | - | LOC100693415 or dck or LOC100702520 | -
HMR_4136 | GTP + H2O → GDP + H+ + Pi | extracellular | 3.6.5.1, 3.6.5.2, 3.6.5.3, 3.6.5.4, 3.6.5.5, 3.6.5.6 | LOC100712047 or entpd5b or dnm2a or dnm1a or efl1 or gfm1 or cant1a or entpd3 or dnm1l or eef2b or gfm2 or entpd4 or entpd2b or entpd1 or dnm2b or LOC100699313 or dnm3b or cant1b or tufm or entpd5a or entpd6 or LOC109204784 or LOC100708578 or LOC100691481 | 15652174, 16752921, 17095758
HMR_4180 | ATP + cytidine → ADP + CMP + H+ | cytosol | 2.7.1.48 | uckl1a or uckl1b or uck2b or uck2a or uck1 | 132087, 64250
HMR_4185 | ATP + H+ + sulfate → adenylyl sulfate + PPi | cytosol | 2.7.7.4 | LOC100695448 or papss1 | 10679223
HMR_4186 | adenylyl sulfate + ATP → ADP + H+ + PAPS | cytosol | 2.7.1.25 | LOC100695448 or papss1 | 10679223, 11931637
HMR_4342 | H2O + IDP → H+ + IMP + Pi | extracellular | 3.6.1.5, 3.6.1.6 | entpd5b or cant1a or entpd3 or entpd4 or entpd2b or entpd1 or cant1b or entpd5a or entpd6 | 15652174, 16752921, 17095758
HMR_4344 | 5,6-Dihydrouracil + NAD+ ⇌ H+ + NADH + uracil | cytosol | 1.3.1.1 | - | 1260500
HMR_4680 | 2-deoxy-D-ribose-1-phosphate + uracil ⇌ deoxyuridine + Pi | cytosol | 2.4.2.3 | upp1 or upp2 | 14038100, 14156740, 6198074, 7838140
HMR_4641 | ATP + deoxyuridine → ADP + dUMP + H+ | cytosol | 2.7.1.21 | tk1 | 1063125, 16630572, 3457791
HMR_4483 | ATP + thymidine → ADP + dTMP + H+ | mitochondria | 2.7.1.21 | tk2 | 1063125, 14519855, 3457791
HMR_4516 | dCDP + H2O → dCMP + H+ + Pi | cytosol | 3.6.1.12 | dctpp1 | 6121703
HMR_4507 | dCMP + H2O → dUMP + NH3 | cytosol | 3.5.4.12 | dctd | 8448179
HMR_8461 | dCDP + GDP ⇌ dCMP + GTP | cytosol | 2.7.4.3 | ak5 | -
HMR_4601 | ATP + deoxyguanosine → ADP + dGMP + H+ | mitochondria | 2.7.1.113 | dguok | 15748706
HMR_8481 | dADP + dGDP ⇌ dATP + dGMP | mitochondria | - | - | -
HMR_4633 | ATP + deoxyadenosine → ADP + dAMP + H+ | cytosol | 2.7.1.76 | ada | 11812127, 202960
HMR_7802 | 2 dADP ⇌ dAMP + dATP | cytosol | 2.7.4.3 | ak5 | -
HMR_7160 | 0.3 dATP + 0.2 dCTP + 0.2 dGTP + 0.3 dTTP → DNA + PPi | cytosol | 2.7.7.7 | (pold2 and pold1 and pold4) or (pola2 and pola1) or (pole4 and pole2 and pola2 and pold2 and pole and pola1 and pold1 and pold4) or polh or pole4 or LOC100700459 or polq or rfc5 or rev3l or polm or polb or polg or polk or poli or mybbp1a or poll or poln or polg2 or tent4a | -
HMR_7163 | DNA + H2O → 0.3 dAMP + 0.2 dCMP + 0.2 dGMP + 0.3 dTMP + H+ | cytosol | 3.1.11.2 | (rad9a and rad1) or LOC100697793 or LOC100697521 | -
HMR_4806 | 10-formyl-THF + GAR → H+ + N-formyl-GAR + THF | cytosol | 2.1.2.2 | gart | 11381136, 4084560, 9265631
HMR_5394 | guanosine + H2O → NH3 + xanthosine | cytosol | 3.5.4.15 | - | 10348987, 14725335
HMR_7161 | 0.18 ATP + 0.3 CTP + 0.34 GTP + 0.18 UTP → PPi + RNA | cytosol | 2.7.7.6, 2.7.7.19, 2.7.7.52 | (LOC100702969 or papolg or tent2) and (tut7 or tut4 or tut1) and polr2b and polrmt and polr2eb and mtpap and polr2g and polr2i and polr3c and polr3f and polr3h and polr1e and polr2a and polr1b and polr3d and polr2c and polr1c and polr3b and polr3e and polr1a and polr3a and polr2h and polr2f and polr3k and polr1d and polr2l and polr1h | -
HMR_7164 | H2O + RNA → 0.18 AMP + 0.3 CMP + 0.34 GMP + H+ + 0.18 UMP | cytosol | 3.1.11.2 | (rad9a and rad1) or LOC100697793 or LOC100697521 | -
HMR_7162 | 0.18 ADP + 0.3 CDP + 0.34 GDP + 0.18 UDP → Pi + RNA | cytosol | 2.7.7.8 | (LOC100702969 or papolg or tent2) and (tut7 or tut4 or tut1) and polr2b and polrmt and polr2eb and mtpap and polr2g and polr2i and polr3c and polr3f and polr3h and polr1e and polr2a and polr1b and polr3d and polr2c and polr1c and polr3b and polr3e and polr1a and polr3a and polr2h and polr2f and polr3k and polr1d and polr2l and polr1h | -
HMR_7713 | AMP + H2O → adenosine + Pi | lysosome | 3.1.3.5 | LOC100696913 or nt5c1bb or nt5c3a or nt5c1aa or LOC100708436 or ENSONIG00000016297 or nt5e or nt5m or ENSONIG00000031933 | -
HMR_7716 | H2O + UMP → Pi + uridine | lysosome | 3.1.3.5 | LOC100696913 or nt5c1bb or nt5c3a or nt5c1aa or LOC100708436 or ENSONIG00000016297 or nt5e or nt5m or ENSONIG00000031933 | -
HMR_7721 | CMP + H2O → cytidine + Pi | lysosome | 3.1.3.5 | LOC100696913 or nt5c1bb or nt5c3a or nt5c1aa or LOC100708436 or ENSONIG00000016297 or nt5e or nt5m or ENSONIG00000031933 | -
HMR_7725 | dTMP + H2O → Pi + thymidine | lysosome | 3.1.3.- | LOC100696913 or nt5c1bb or nt5c3a or nt5c1aa or LOC100708436 or ENSONIG00000016297 or nt5e or nt5m or ENSONIG00000031933 | -
HMR_7728 | GMP + H2O → guanosine + Pi | lysosome | 3.1.3.5 | LOC100696913 or nt5c1bb or nt5c3a or nt5c1aa or LOC100708436 or ENSONIG00000016297 or nt5e or nt5m or ENSONIG00000031933 | -
HMR_7800 | ADP + GDP ⇌ AMP + GTP | cytosol | 2.7.4.3 | ak5 | -
HMR_7801 | ADP + GDP ⇌ AMP + GTP | mitochondria | 2.7.4.10 | ak3 | -
HMR_7875 | ADP + UDP ⇌ ATP + UMP | mitochondria | 2.7.4.14 | cmpk2 | -
HMR_7717 | H2O + UMP → Pi + uridine | mitochondria | - | LOC100696913 or nt5c1bb or nt5c3a or nt5c1aa or LOC100708436 or ENSONIG00000016297 or nt5e or nt5m or ENSONIG00000031933 | -
HMR_7878 | ADP + dITP ⇌ ATP + dIDP | cytosol | 2.7.4.6 | LOC100697135 or ENSONIG00000019333 or nme6 or LOC100696772 or nme3 or nme4 or nme5 | -
HMR_7879 | dITP + H2O → dIMP + H+ + PPi | cytosol | 3.6.1.19 | itpa | -
HMR_7881 | ADP + dITP ⇌ ATP + dIDP | nucleus | 2.7.4.6 | LOC100697135 or LOC100696772 | -
HMR_7882 | ADP + GTP ⇌ ATP + GDP | nucleus | 2.7.4.6 | LOC100697135 or LOC100696772 | -
HMR_7883 | ADP + UTP ⇌ ATP + UDP | mitochondria | 2.7.4.6 | LOC100697135 or ak9 or ENSONIG00000019333 or nme6 or LOC100696772 or nme3 or nme4 or nme5 | -
HMR_7885 | ADP + CTP ⇌ ATP + CDP | nucleus | 2.7.4.6 | LOC100697135 or LOC100696772 | -
HMR_7886 | ADP + dTTP ⇌ ATP + dTDP | mitochondria | 2.7.4.6 | LOC100697135 or ak9 or ENSONIG00000019333 or nme6 or LOC100696772 or nme3 or nme4 or nme5 | -
HMR_7887 | ADP + dTTP ⇌ ATP + dTDP | nucleus | 2.7.4.6 | LOC100697135 or LOC100696772 | -
HMR_7888 | ADP + dGTP ⇌ ATP + dGDP | nucleus | 2.7.4.6 | LOC100697135 or LOC100696772 | -
HMR_7889 | ADP + dUTP ⇌ ATP + dUDP | nucleus | 2.7.4.6 | LOC100697135 or LOC100696772 | -
HMR_7890 | ADP + dCTP ⇌ ATP + dCDP | mitochondria | 2.7.4.6 | LOC100697135 or ak9 or ENSONIG00000019333 or nme6 or LOC100696772 or nme3 or nme4 or nme5 | -
HMR_7891 | ADP + dCTP ⇌ ATP + dCDP | nucleus | 2.7.4.6 | LOC100697135 or LOC100696772 | -
HMR_7892 | ADP + dATP ⇌ ATP + dADP | nucleus | 2.7.4.6 | LOC100697135 or LOC100696772 | -
HMR_7893 | ADP + ITP ⇌ ATP + IDP | nucleus | 2.7.4.6 | LOC100697135 or LOC100696772 | -
HMR_7894 | ADP + dITP ⇌ ATP + dIDP | mitochondria | 2.7.4.6 | LOC100697135 or ak9 or ENSONIG00000019333 or nme6 or LOC100696772 or nme3 or nme4 or nme5 | -
HMR_7895 | ADP + ITP ⇌ ATP + IDP | mitochondria | 2.7.4.6 | LOC100697135 or ak9 or ENSONIG00000019333 or nme6 or LOC100696772 or nme3 or nme4 or nme5 | -
HMR_8083 | cGMP + H2O → GMP + H+ | nucleus | 3.1.4.35 | pde8a or LOC100701168 or pde4a or pde6b or LOC100697375 or pde3a or pde5ab or pde3b or pde6d or LOC100702445 or pde5aa or pde1cb or pde10a or pde4ba or pde7a or pde4d or pde8b or LOC100710253 or pde6c or pde2a or pde9aa or LOC100697435 or LOC100696010 or LOC100691394 or LOC100695749 or pde6gb or pde6hb or ENSONIG00000040862 | -
HMR_8085 | cGMP + H2O → GMP + H+ | Golgi apparatus | 3.1.4.17 | pde8a or LOC100701168 or pde4a or pde6b or LOC100697375 or pde3a or pde5ab or pde3b or pde6d or LOC100702445 or pde5aa or pde1cb or pde10a or pde4ba or pde7a or pde4d or pde8b or LOC100710253 or pde6c or pde2a or pde9aa or LOC100697435 or LOC100696010 or LOC100691394 or LOC100695749 or pde6gb or pde6hb or ENSONIG00000040862 | -
HMR_8087 | cAMP + H2O → AMP + H+ | Golgi apparatus | 3.1.4.17 | pde8a or LOC100701168 or pde4a or pde6b or LOC100697375 or pde3a or pde5ab or pde3b or pde6d or LOC100702445 or pde5aa or pde1cb or pde10a or pde4ba or pde7a or pde4d or pde8b or LOC100710253 or pde6c or pde2a or pde9aa or LOC100697435 or LOC100696010 or LOC100691394 or LOC100695749 or pde6gb or pde6hb or ENSONIG00000040862 | -
HMR_8443 | ADP-glucose + H2O → AMP + glucose-1-phosphate + 2 H+ | cytosol | 3.6.1.13 | nudt5 or nudt9 | -
HMR_8444 | ADP-mannose + H2O → AMP + 2 H+ + mannose-1-phosphate | cytosol | 3.6.1.13 | nudt5 or nudt9 | -
HMR_8445 | ATP + cytidine → ADP + CMP + H+ | mitochondria | - | uckl1a or uckl1b or uck2b or uck2a or uck1 | -
HMR_8446 | cytidine + H2O → NH3 + uridine | nucleus | 3.5.4.5 | aicda | -
HMR_8473 | deoxyadenosine + H2O → deoxyinosine + NH3 | extracellular | 3.5.4.4 | ada | -
HMR_8474 | ATP + 2 H2O → AMP + 2 H+ + 2 Pi | extracellular | 3.6.1.5, 3.6.1.6, 3.6.1.42 | entpd5b or cant1a or entpd3 or entpd4 or entpd2b or entpd1 or cant1b or entpd5a or entpd6 | -
HMR_8477 | ADP + dCMP + H+ ⇌ ATP + deoxycytidine | mitochondria | - | dck | -
HMR_8478 | ADP + dCMP + H+ ⇌ ATP + deoxycytidine | nucleus | 2.7.1.74 | dck | -
HMR_8479 | dCMP + H+ + UDP ⇌ deoxycytidine + UTP | nucleus | 2.7.1.74 | dck | -
HMR_8480 | deoxycytidine + H2O → deoxyuridine + NH3 | nucleus | 3.5.4.5 | aicda | -
HMR_7884 | ADP + UTP ⇌ ATP + UDP | nucleus | 2.7.4.6 | LOC100697135 or LOC100696772 | -
HMR_8482 | H+ + NADPH + oxidized thioredoxin → NADP+ + thioredoxin | mitochondria | 1.8.1.9 | txnrd2.2 or txnrd3 | -
HMR_8483 | dUTP + H2O → dUMP + H+ + PPi | nucleus | 3.6.1.23 | dut | -
HMR_8484 | ATP + inosine → ADP + H+ + IMP | mitochondria | - | - | -
HMR_8485 | H2O + UDP → H+ + Pi + UMP | Golgi apparatus | 3.6.1.6 | cant1a or entpd4 or cant1b or entpd6 | -
HMR_8486 | adenosine + Pi ⇌ adenine + ribose-1-phosphate | cytosol | 2.4.2.1 | pnp4a or pnp5a or LOC100707455 | -
HMR_8487 | H2O + UMP → Pi + uridine | extracellular | 3.1.3.5 | LOC100696913 or nt5c3a or nt5e | -
HMR_8488 | H2O + XTP → H+ + PPi + xanthosine-5-phosphate | cytosol | 3.6.1.19 | itpa | -
HMR_8489 | H2O + ITP → H+ + IMP + PPi | cytosol | 3.6.1.19 | itpa | -
HMR_8493 | dCMP + H2O → deoxycytidine + Pi | lysosome | 3.1.3.2 | acp2 | -
HMR_8494 | dAMP + H2O → deoxyadenosine + Pi | lysosome | 3.1.3.2 | acp2 | -
HMR_8495 | dGMP + H2O → deoxyguanosine + Pi | lysosome | 3.1.3.2 | acp2 | -
ADPRDPm: ADPribose Diphosphatase, Mitochondrial | H2O + ADP-ribose → AMP + 2 H+ + ribose-5-phosphate | mitochondria | 3.6.1.13 | nudt9 | 12427752, 12948489, 15347676
HMR_4640 | ATP + dUMP → ADP + dUDP | mitochondria | 2.7.4.4, 2.7.4.9 | dtymk | 13363863
HMR_6625 | ATP + deoxyuridine → ADP + dUMP + H+ | mitochondria | 2.7.1.21 | tk2 | -
HMR_6626 | dUMP + H2O → deoxyuridine + Pi | mitochondria | 3.1.3.- | nt5m | -

Genes: dut, itpa, dtymk, entpd3, entpd1, cmpk2, tk1, LOC100693415, dck, LOC100702520, LOC100712047, entpd5b, dnm2a, dnm1a, efl1, gfm1, cant1a, dnm1l, eef2b, gfm2, entpd4, entpd2b, dnm2b, LOC100699313, dnm3b, cant1b, tufm, entpd5a, entpd6, LOC109204784, LOC100708578, LOC100691481, uckl1a, uckl1b, uck2b, uck2a, uck1, LOC100695448, papss1, tk2, dctd, dctpp1, dguok, ada, upp1, upp2, gart, nt5m, pold2, pold1, pold4, pola2, pola1, pole4, pole2, pole, polh, LOC100700459, polq, rfc5, rev3l, polm, polb, polg, polk, poli, mybbp1a, poll, poln, polg2, tent4a, LOC100702969, papolg, tent2, tut7, tut4, tut1, polr2b, polrmt, polr2eb, mtpap, polr2g, polr2i, polr3c, polr3f, polr3h, polr1e, polr2a, polr1b, polr3d, polr2c, polr1c, polr3b, polr3e, polr1a, polr3a, polr2h, polr2f, polr3k, polr1d, polr2l, polr1h, rad9a, rad1, LOC100697793, LOC100697521, LOC100696913, nt5c1bb, nt5c3a, nt5c1aa, LOC100708436, ENSONIG00000016297, nt5e, ENSONIG00000031933, ak5, ak3, LOC100697135, ENSONIG00000019333, nme6, LOC100696772, nme3, nme4, nme5, ak9, pde8a, LOC100701168, pde4a, pde6b, LOC100697375, pde3a, pde5ab, pde3b, pde6d, LOC100702445, pde5aa, pde1cb, pde10a, pde4ba, pde7a, pde4d, pde8b, LOC100710253, pde6c, pde2a, pde9aa, LOC100697435, LOC100696010, LOC100691394, LOC100695749, pde6gb, pde6hb, ENSONIG00000040862, nudt5, nudt9, aicda, txnrd2.2, txnrd3, pnp4a, pnp5a, LOC100707455, acp2